A KEGG organism pathway
Organism: Photinus pyralis (common eastern firefly) (Eukaryotes > Animals > Insects > Coleoptera)
Derived from the reference map by orthology, which does not show that the pathway is active here.

Reactions
(1R,2S)-Naphthalene 1,2-oxide => (1R)-Hydroxy-(2R)-glutathionyl-1,2-dihydronaphthalene. (1R,2S)-Naphthalene 1,2-oxide + Glutathione <=> (1R)-Hydroxy-(2R)-glutathionyl-1,2-dihydronaphthalene (R07002, EC 2.5.1.18). Catalysed by glutathione S-transferase: 116158692, 116158715, 116158987, 116159428, Mgstl (116159657), 116161781, 116163152, gfzf (116166776), 116167738, 116168599, 116172953, 116172954, 116173220, 116173484, 116173907, 116173965, 116173999, 116174000, 116174001, 116174034, 116174039, 116174040, 116174466, 116174517, 116174643, 116174966, 116175139, 116177271, 116178787, GstT3 (116179223), 116179350, 116180517, 116181187, 116181425, 116181532; prostaglandin-H2 D-isomerase / glutathione transferase: 116173916, 116174942, 116177328, 116180617, 116180621, 116180795, 116180827, 116181370, 116181371, 116181373.
1,2-Dihydronaphthalene-1,2-diol => Naphthalene-1,2-diol. 1,2-Dihydronaphthalene-1,2-diol + NADP+ <=> Naphthalene-1,2-diol + NADPH + H+ (R07015, EC 1.3.1.20). Catalysed by dihydrodiol dehydrogenase / D-xylose 1-dehydrogenase (NADP): 116159525, 116160058, 116160693.
(1S,2R)-Naphthalene 1,2-oxide => (1R)-Glutathionyl-(2R)-hydroxy-1,2-dihydronaphthalene. (1S,2R)-Naphthalene 1,2-oxide + Glutathione <=> (1R)-Glutathionyl-(2R)-hydroxy-1,2-dihydronaphthalene (R07003, EC 2.5.1.18). Catalysed by glutathione S-transferase: 116158692, 116158715, 116158987, 116159428, Mgstl, 116161781, 116163152, gfzf, 116167738, 116168599, 116172953, 116172954, 116173220, 116173484, 116173907, 116173965, 116173999, 116174000, 116174001, 116174034, 116174039, 116174040, 116174466, 116174517, 116174643, 116174966, 116175139, 116177271, 116178787, GstT3, 116179350, 116180517, 116181187, 116181425, 116181532; prostaglandin-H2 D-isomerase / glutathione transferase: 116173916, 116174942, 116177328, 116180617, 116180621, 116180795, 116180827, 116181370, 116181371, 116181373.
(1S,2R)-Naphthalene 1,2-oxide => (1S)-Hydroxy-(2S)-glutathionyl-1,2-dihydronaphthalene. (1S,2R)-Naphthalene 1,2-oxide + Glutathione <=> (1S)-Hydroxy-(2S)-glutathionyl-1,2-dihydronaphthalene (R07004, EC 2.5.1.18). Catalysed by glutathione S-transferase: 116158692, 116158715, 116158987, 116159428, Mgstl, 116161781, 116163152, gfzf, 116167738, 116168599, 116172953, 116172954, 116173220, 116173484, 116173907, 116173965, 116173999, 116174000, 116174001, 116174034, 116174039, 116174040, 116174466, 116174517, 116174643, 116174966, 116175139, 116177271, 116178787, GstT3, 116179350, 116180517, 116181187, 116181425, 116181532; prostaglandin-H2 D-isomerase / glutathione transferase: 116173916, 116174942, 116177328, 116180617, 116180621, 116180795, 116180827, 116181370, 116181371, 116181373.
1-Nitronaphthalene-7,8-oxide => 1-Nitro-7-hydroxy-8-glutathionyl-7,8-dihydronaphthalene. 1-Nitronaphthalene-7,8-oxide + Glutathione <=> 1-Nitro-7-hydroxy-8-glutathionyl-7,8-dihydronaphthalene (R07023, EC 2.5.1.18). Catalysed by glutathione S-transferase: 116158692, 116158715, 116158987, 116159428, Mgstl, 116161781, 116163152, gfzf, 116167738, 116168599, 116172953, 116172954, 116173220, 116173484, 116173907, 116173965, 116173999, 116174000, 116174001, 116174034, 116174039, 116174040, 116174466, 116174517, 116174643, 116174966, 116175139, 116177271, 116178787, GstT3, 116179350, 116180517, 116181187, 116181425, 116181532; prostaglandin-H2 D-isomerase / glutathione transferase: 116173916, 116174942, 116177328, 116180617, 116180621, 116180795, 116180827, 116181370, 116181371, 116181373.
1-Nitronaphthalene-7,8-oxide => 1-Nitro-7-glutathionyl-8-hydroxy-7,8-dihydronaphthalene. 1-Nitronaphthalene-7,8-oxide + Glutathione <=> 1-Nitro-7-glutathionyl-8-hydroxy-7,8-dihydronaphthalene (R07024, EC 2.5.1.18). Catalysed by glutathione S-transferase: 116158692, 116158715, 116158987, 116159428, Mgstl, 116161781, 116163152, gfzf, 116167738, 116168599, 116172953, 116172954, 116173220, 116173484, 116173907, 116173965, 116173999, 116174000, 116174001, 116174034, 116174039, 116174040, 116174466, 116174517, 116174643, 116174966, 116175139, 116177271, 116178787, GstT3, 116179350, 116180517, 116181187, 116181425, 116181532; prostaglandin-H2 D-isomerase / glutathione transferase: 116173916, 116174942, 116177328, 116180617, 116180621, 116180795, 116180827, 116181370, 116181371, 116181373.
1-Nitronaphthalene-5,6-oxide => 1-Nitro-5-hydroxy-6-glutathionyl-5,6-dihydronaphthalene. 1-Nitronaphthalene-5,6-oxide + Glutathione <=> 1-Nitro-5-hydroxy-6-glutathionyl-5,6-dihydronaphthalene (R07025, EC 2.5.1.18). Catalysed by glutathione S-transferase: 116158692, 116158715, 116158987, 116159428, Mgstl, 116161781, 116163152, gfzf, 116167738, 116168599, 116172953, 116172954, 116173220, 116173484, 116173907, 116173965, 116173999, 116174000, 116174001, 116174034, 116174039, 116174040, 116174466, 116174517, 116174643, 116174966, 116175139, 116177271, 116178787, GstT3, 116179350, 116180517, 116181187, 116181425, 116181532; prostaglandin-H2 D-isomerase / glutathione transferase: 116173916, 116174942, 116177328, 116180617, 116180621, 116180795, 116180827, 116181370, 116181371, 116181373.
1-Nitronaphthalene-5,6-oxide => 1-Nitro-5-glutathionyl-6-hydroxy-5,6-dihydronaphthalene. 1-Nitronaphthalene-5,6-oxide + Glutathione <=> 1-Nitro-5-glutathionyl-6-hydroxy-5,6-dihydronaphthalene (R07026, EC 2.5.1.18). Catalysed by glutathione S-transferase: 116158692, 116158715, 116158987, 116159428, Mgstl, 116161781, 116163152, gfzf, 116167738, 116168599, 116172953, 116172954, 116173220, 116173484, 116173907, 116173965, 116173999, 116174000, 116174001, 116174034, 116174039, 116174040, 116174466, 116174517, 116174643, 116174966, 116175139, 116177271, 116178787, GstT3, 116179350, 116180517, 116181187, 116181425, 116181532; prostaglandin-H2 D-isomerase / glutathione transferase: 116173916, 116174942, 116177328, 116180617, 116180621, 116180795, 116180827, 116181370, 116181371, 116181373.
Bromobenzene-3,4-oxide => 3,4-Dihydro-3-hydroxy-4-S-glutathionyl bromobenzene. Bromobenzene-3,4-oxide + Glutathione <=> 3,4-Dihydro-3-hydroxy-4-S-glutathionyl bromobenzene (R07069, EC 2.5.1.18). Catalysed by glutathione S-transferase: 116158692, 116158715, 116158987, 116159428, Mgstl, 116161781, 116163152, gfzf, 116167738, 116168599, 116172953, 116172954, 116173220, 116173484, 116173907, 116173965, 116173999, 116174000, 116174001, 116174034, 116174039, 116174040, 116174466, 116174517, 116174643, 116174966, 116175139, 116177271, 116178787, GstT3, 116179350, 116180517, 116181187, 116181425, 116181532; prostaglandin-H2 D-isomerase / glutathione transferase: 116173916, 116174942, 116177328, 116180617, 116180621, 116180795, 116180827, 116181370, 116181371, 116181373.
Bromobenzene-2,3-oxide => 2,3-Dihydro-2-S-glutathionyl-3-hydroxy bromobenzene. Bromobenzene-2,3-oxide + Glutathione <=> 2,3-Dihydro-2-S-glutathionyl-3-hydroxy bromobenzene (R07070, EC 2.5.1.18). Catalysed by glutathione S-transferase: 116158692, 116158715, 116158987, 116159428, Mgstl, 116161781, 116163152, gfzf, 116167738, 116168599, 116172953, 116172954, 116173220, 116173484, 116173907, 116173965, 116173999, 116174000, 116174001, 116174034, 116174039, 116174040, 116174466, 116174517, 116174643, 116174966, 116175139, 116177271, 116178787, GstT3, 116179350, 116180517, 116181187, 116181425, 116181532; prostaglandin-H2 D-isomerase / glutathione transferase: 116173916, 116174942, 116177328, 116180617, 116180621, 116180795, 116180827, 116181370, 116181371, 116181373.
Benzo[a]pyrene-7,8-dihydrodiol => 7,8-Dihydro-7-hydroxy-8-S-glutathionyl-benzo[a]pyrene. Benzo[a]pyrene-7,8-dihydrodiol + Glutathione <=> 7,8-Dihydro-7-hydroxy-8-S-glutathionyl-benzo[a]pyrene + H2O (R07084, EC 2.5.1.18). Catalysed by glutathione S-transferase: 116158692, 116158715, 116158987, 116159428, Mgstl, 116161781, 116163152, gfzf, 116167738, 116168599, 116172953, 116172954, 116173220, 116173484, 116173907, 116173965, 116173999, 116174000, 116174001, 116174034, 116174039, 116174040, 116174466, 116174517, 116174643, 116174966, 116175139, 116177271, 116178787, GstT3, 116179350, 116180517, 116181187, 116181425, 116181532; prostaglandin-H2 D-isomerase / glutathione transferase: 116173916, 116174942, 116177328, 116180617, 116180621, 116180795, 116180827, 116181370, 116181371, 116181373.
Benzo[a]pyrene-4,5-oxide => 4,5-Dihydro-4-hydroxy-5-S-glutathionyl-benzo[a]pyrene. Benzo[a]pyrene-4,5-oxide + Glutathione <=> 4,5-Dihydro-4-hydroxy-5-S-glutathionyl-benzo[a]pyrene (R07083, EC 2.5.1.18). Catalysed by glutathione S-transferase: 116158692, 116158715, 116158987, 116159428, Mgstl, 116161781, 116163152, gfzf, 116167738, 116168599, 116172953, 116172954, 116173220, 116173484, 116173907, 116173965, 116173999, 116174000, 116174001, 116174034, 116174039, 116174040, 116174466, 116174517, 116174643, 116174966, 116175139, 116177271, 116178787, GstT3, 116179350, 116180517, 116181187, 116181425, 116181532; prostaglandin-H2 D-isomerase / glutathione transferase: 116173916, 116174942, 116177328, 116180617, 116180621, 116180795, 116180827, 116181370, 116181371, 116181373.
2,2-Dichloroacetaldehyde => S-(2,2-Dichloro-1-hydroxy)ethyl glutathione. 2,2-Dichloroacetaldehyde + Glutathione <=> S-(2,2-Dichloro-1-hydroxy)ethyl glutathione (R07091, EC 2.5.1.18). Catalysed by glutathione S-transferase: 116158692, 116158715, 116158987, 116159428, Mgstl, 116161781, 116163152, gfzf, 116167738, 116168599, 116172953, 116172954, 116173220, 116173484, 116173907, 116173965, 116173999, 116174000, 116174001, 116174034, 116174039, 116174040, 116174466, 116174517, 116174643, 116174966, 116175139, 116177271, 116178787, GstT3, 116179350, 116180517, 116181187, 116181425, 116181532; prostaglandin-H2 D-isomerase / glutathione transferase: 116173916, 116174942, 116177328, 116180617, 116180621, 116180795, 116180827, 116181370, 116181371, 116181373.
1,1-Dichloroethylene epoxide => 2-(S-Glutathionyl)acetyl chloride. 1,1-Dichloroethylene epoxide + Glutathione <=> 2-(S-Glutathionyl)acetyl chloride + Hydrochloric acid (R07092, EC 2.5.1.18). Catalysed by glutathione S-transferase: 116158692, 116158715, 116158987, 116159428, Mgstl, 116161781, 116163152, gfzf, 116167738, 116168599, 116172953, 116172954, 116173220, 116173484, 116173907, 116173965, 116173999, 116174000, 116174001, 116174034, 116174039, 116174040, 116174466, 116174517, 116174643, 116174966, 116175139, 116177271, 116178787, GstT3, 116179350, 116180517, 116181187, 116181425, 116181532; prostaglandin-H2 D-isomerase / glutathione transferase: 116173916, 116174942, 116177328, 116180617, 116180621, 116180795, 116180827, 116181370, 116181371, 116181373.
2-(S-Glutathionyl)acetyl chloride => 2-(S-Glutathionyl)acetyl glutathione. 2-(S-Glutathionyl)acetyl chloride + Glutathione <=> 2-(S-Glutathionyl)acetyl glutathione + Hydrochloric acid (R07094, EC 2.5.1.18). Catalysed by glutathione S-transferase: 116158692, 116158715, 116158987, 116159428, Mgstl, 116161781, 116163152, gfzf, 116167738, 116168599, 116172953, 116172954, 116173220, 116173484, 116173907, 116173965, 116173999, 116174000, 116174001, 116174034, 116174039, 116174040, 116174466, 116174517, 116174643, 116174966, 116175139, 116177271, 116178787, GstT3, 116179350, 116180517, 116181187, 116181425, 116181532; prostaglandin-H2 D-isomerase / glutathione transferase: 116173916, 116174942, 116177328, 116180617, 116180621, 116180795, 116180827, 116181370, 116181371, 116181373.
Chloroacetyl chloride => S-(2-Chloroacetyl)glutathione. Chloroacetyl chloride + Glutathione <=> S-(2-Chloroacetyl)glutathione + Hydrochloric acid (R07093, EC 2.5.1.18). Catalysed by glutathione S-transferase: 116158692, 116158715, 116158987, 116159428, Mgstl, 116161781, 116163152, gfzf, 116167738, 116168599, 116172953, 116172954, 116173220, 116173484, 116173907, 116173965, 116173999, 116174000, 116174001, 116174034, 116174039, 116174040, 116174466, 116174517, 116174643, 116174966, 116175139, 116177271, 116178787, GstT3, 116179350, 116180517, 116181187, 116181425, 116181532; prostaglandin-H2 D-isomerase / glutathione transferase: 116173916, 116174942, 116177328, 116180617, 116180621, 116180795, 116180827, 116181370, 116181371, 116181373.
Chloral hydrate => Trichloroacetate. Chloral hydrate + NAD+ <=> Trichloroacetate + NADH + H+ (R07104, EC 1.2.1.5). Catalysed by aldehyde dehydrogenase (NAD(P)+): 116163525.
Chloral hydrate => Trichloroethanol. Chloral hydrate + NADH + H+ <=> Trichloroethanol + NAD+ + H2O (R07105, EC 1.1.1.1). Catalysed by S-(hydroxymethyl)glutathione dehydrogenase / alcohol dehydrogenase: Fdh (116165342).
Trichloroethanol <=> Trichloroethanol glucuronide. Trichloroethanol + UDP-glucuronate <=> Trichloroethanol glucuronide + UDP (R07106, EC 2.4.1.17). Catalysed by glucuronosyltransferase: 116159877, 116160027, 116160091, 116160151, 116160160, 116160546, 116160558, 116161274, 116161729, 116161730, 116161818, 116161886, 116161950, 116161952, 116161953, 116161954, 116162392, 116168251, 116168252, 116169126, 116169468, 116169469, 116169888, 116170684, 116173883, 116174532, 116174692, 116174748, 116175826, 116176217, 116179952, 116180065, 116180302, 116180609, 116180810, 116180931, 116180962, 116181004, 116181045, 116181047, 116181111, 116181155, 116181211, 116181215, 116181246, 116181248, 116181270, 116181343, 116181350, 116181443, 116181489, 116181742, 116182652.
Trichloroethene => S-(1,2-Dichlorovinyl)glutathione. Trichloroethene + Glutathione <=> S-(1,2-Dichlorovinyl)glutathione + Hydrochloric acid (R07100, EC 2.5.1.18). Catalysed by glutathione S-transferase: 116158692, 116158715, 116158987, 116159428, Mgstl, 116161781, 116163152, gfzf, 116167738, 116168599, 116172953, 116172954, 116173220, 116173484, 116173907, 116173965, 116173999, 116174000, 116174001, 116174034, 116174039, 116174040, 116174466, 116174517, 116174643, 116174966, 116175139, 116177271, 116178787, GstT3, 116179350, 116180517, 116181187, 116181425, 116181532; prostaglandin-H2 D-isomerase / glutathione transferase: 116173916, 116174942, 116177328, 116180617, 116180621, 116180795, 116180827, 116181370, 116181371, 116181373.
2-Bromoacetaldehyde => S-(Formylmethyl)glutathione. 2-Bromoacetaldehyde + Glutathione <=> S-(Formylmethyl)glutathione + Hydrobromic acid (R07116, EC 2.5.1.18). Catalysed by glutathione S-transferase: 116158692, 116158715, 116158987, 116159428, Mgstl, 116161781, 116163152, gfzf, 116167738, 116168599, 116172953, 116172954, 116173220, 116173484, 116173907, 116173965, 116173999, 116174000, 116174001, 116174034, 116174039, 116174040, 116174466, 116174517, 116174643, 116174966, 116175139, 116177271, 116178787, GstT3, 116179350, 116180517, 116181187, 116181425, 116181532; prostaglandin-H2 D-isomerase / glutathione transferase: 116173916, 116174942, 116177328, 116180617, 116180621, 116180795, 116180827, 116181370, 116181371, 116181373.
1,2-Dibromoethane => Glutathione episulfonium ion. 1,2-Dibromoethane + Glutathione + H+ <=> Glutathione episulfonium ion + 2 Hydrobromic acid (R07113, EC 2.5.1.18). Catalysed by glutathione S-transferase: 116158692, 116158715, 116158987, 116159428, Mgstl, 116161781, 116163152, gfzf, 116167738, 116168599, 116172953, 116172954, 116173220, 116173484, 116173907, 116173965, 116173999, 116174000, 116174001, 116174034, 116174039, 116174040, 116174466, 116174517, 116174643, 116174966, 116175139, 116177271, 116178787, GstT3, 116179350, 116180517, 116181187, 116181425, 116181532; prostaglandin-H2 D-isomerase / glutathione transferase: 116173916, 116174942, 116177328, 116180617, 116180621, 116180795, 116180827, 116181370, 116181371, 116181373.
Aflatoxin B1-exo-8,9-epoxide => Aflatoxin B1exo-8,9-epoxide-GSH. Aflatoxin B1-exo-8,9-epoxide + Glutathione <=> Aflatoxin B1exo-8,9-epoxide-GSH (R09409, EC 2.5.1.18). Catalysed by glutathione S-transferase: 116158692, 116158715, 116158987, 116159428, Mgstl, 116161781, 116163152, gfzf, 116167738, 116168599, 116172953, 116172954, 116173220, 116173484, 116173907, 116173965, 116173999, 116174000, 116174001, 116174034, 116174039, 116174040, 116174466, 116174517, 116174643, 116174966, 116175139, 116177271, 116178787, GstT3, 116179350, 116180517, 116181187, 116181425, 116181532; prostaglandin-H2 D-isomerase / glutathione transferase: 116173916, 116174942, 116177328, 116180617, 116180621, 116180795, 116180827, 116181370, 116181371, 116181373.
4-(N-Nitrosomethylamino)-1-(3-pyridyl)-1-butanone => 4-(Methylnitrosamino)-1-(3-pyridyl)-1-butanol. 4-(N-Nitrosomethylamino)-1-(3-pyridyl)-1-butanone + NADPH + H+ <=> 4-(Methylnitrosamino)-1-(3-pyridyl)-1-butanol + NADP+ (R09420, EC 1.1.1.184). Catalysed by carbonyl reductase 1: 116159572, 116168692, 116176766; carbonyl reductase 3: 116168684.
Links 4-(Methylnitrosamino)-1-(3-pyridyl)-1-butanol and 4-(Methylnitrosamino)-1-(3-pyridyl)-1-butanol glucuronide. 4-(Methylnitrosamino)-1-(3-pyridyl)-1-butanol + UDP-glucuronate <=> 4-(Methylnitrosamino)-1-(3-pyridyl)-1-butanol glucuronide + UDP (R09426, EC 2.4.1.17). Catalysed by glucuronosyltransferase: 116159877, 116160027, 116160091, 116160151, 116160160, 116160546, 116160558, 116161274, 116161729, 116161730, 116161818, 116161886, 116161950, 116161952, 116161953, 116161954, 116162392, 116168251, 116168252, 116169126, 116169468, 116169469, 116169888, 116170684, 116173883, 116174532, 116174692, 116174748, 116175826, 116176217, 116179952, 116180065, 116180302, 116180609, 116180810, 116180931, 116180962, 116181004, 116181045, 116181047, 116181111, 116181155, 116181211, 116181215, 116181246, 116181248, 116181270, 116181343, 116181350, 116181443, 116181489, 116181742, 116182652.
Links 4-(Methylnitrosamino)-1-(3-pyridyl)-1-butanol and NNAL-N-glucuronide. 4-(Methylnitrosamino)-1-(3-pyridyl)-1-butanol + UDP-glucuronate <=> NNAL-N-glucuronide + UDP (R09427, EC 2.4.1.17). Catalysed by glucuronosyltransferase: 116159877, 116160027, 116160091, 116160151, 116160160, 116160546, 116160558, 116161274, 116161729, 116161730, 116161818, 116161886, 116161950, 116161952, 116161953, 116161954, 116162392, 116168251, 116168252, 116169126, 116169468, 116169469, 116169888, 116170684, 116173883, 116174532, 116174692, 116174748, 116175826, 116176217, 116179952, 116180065, 116180302, 116180609, 116180810, 116180931, 116180962, 116181004, 116181045, 116181047, 116181111, 116181155, 116181211, 116181215, 116181246, 116181248, 116181270, 116181343, 116181350, 116181443, 116181489, 116181742, 116182652.

This pathway is Metabolism of xenobiotics by cytochrome P450 - Photinus pyralis (common eastern firefly).
KEGG pathway ppyr00980
Class: Metabolism > Xenobiotics biodegradation and metabolism
